A KEGG organism pathway
Organism: Corynebacterium massiliense (Prokaryotes > Bacteria > Actinomycetota > Corynebacterium)
The steps and any description are KEGG's general ones. This genome's genes are matched to them by orthology.

Reaction sequence 1 (genes listed for only part of it):
(1) Phosphoenolpyruvate + D-Erythrose 4-phosphate => 2-Dehydro-3-deoxy-D-arabino-heptonate 7-phosphate. Phosphoenolpyruvate + D-Erythrose 4-phosphate + H2O <=> 2-Dehydro-3-deoxy-D-arabino-heptonate 7-phosphate + Orthophosphate (R01826, EC 2.5.1.54). Catalysed by 3-deoxy-7-phosphoheptulonate synthase: aroG (CMASS_07140).
(2) 2-Dehydro-3-deoxy-D-arabino-heptonate 7-phosphate => 3-Dehydroquinate. 2-Dehydro-3-deoxy-D-arabino-heptonate 7-phosphate <=> 3-Dehydroquinate + Orthophosphate (R03083, EC 4.2.3.4). Catalysed by 3-dehydroquinate synthase: aroB (CMASS_05760).
(3) 3-Dehydroquinate <=> 3-Dehydroshikimate. 3-Dehydroquinate <=> 3-Dehydroshikimate + H2O (R03084, EC 4.2.1.10). Catalysed by 3-dehydroquinate dehydratase II: aroQ (CMASS_05755).
(4) 3-Dehydroshikimate <=> Shikimate. Reaction R02413. No gene is listed for this step.
(5) Shikimate => Shikimate 3-phosphate. ATP + Shikimate <=> ADP + Shikimate 3-phosphate (R02412, EC 2.7.1.71). Catalysed by shikimate kinase: aroK (CMASS_05765).
(6) Shikimate 3-phosphate <=> 5-O-(1-Carboxyvinyl)-3-phosphoshikimate. Phosphoenolpyruvate + Shikimate 3-phosphate <=> Orthophosphate + 5-O-(1-Carboxyvinyl)-3-phosphoshikimate (R03460, EC 2.5.1.19). Catalysed by 3-phosphoshikimate 1-carboxyvinyltransferase: aroA (CMASS_02730).
(7) 5-O-(1-Carboxyvinyl)-3-phosphoshikimate => Chorismate. 5-O-(1-Carboxyvinyl)-3-phosphoshikimate <=> Chorismate + Orthophosphate (R01714, EC 4.2.3.5). Catalysed by chorismate synthase: aroC (CMASS_05770).

Further reactions:
- N-(5-Phospho-D-ribosyl)anthranilate <=> 1-(2-Carboxyphenylamino)-1-deoxy-D-ribulose 5-phosphate (R03509, EC 5.3.1.24). Catalysed by phosphoribosyl isomerase A: hisA (CMASS_06875).
- 1-(2-Carboxyphenylamino)-1-deoxy-D-ribulose 5-phosphate <=> Indoleglycerol phosphate. 1-(2-Carboxyphenylamino)-1-deoxy-D-ribulose 5-phosphate <=> Indoleglycerol phosphate + CO2 + H2O (R03508, EC 4.1.1.48). Catalysed by indole-3-glycerol phosphate synthase: trpC (CMASS_06860).
- Prephenate <=> 3-(4-Hydroxyphenyl)pyruvate. Prephenate + NAD+ <=> 3-(4-Hydroxyphenyl)pyruvate + CO2 + NADH + H+ (R01728, EC 1.3.1.12). Catalysed by prephenate dehydrogenase: CMASS_00665.

Name of this pathway: Phenylalanine, tyrosine and tryptophan biosynthesis - Corynebacterium massiliense
KEGG pathway cmas00400
Class: Metabolism > Amino acid metabolism
